Glycolysis / Gluconeogenesis - Methanococcus mangrovi CF
KEGG pathway mmvi00010
Organism: Methanococcus mangrovi CF
Genes are placed on KEGG's reference pathway by orthology. The organism may not use every step.
Only part of this genome's gene assignments is listed here.
Class: Metabolism > Carbohydrate metabolism

Reactions:
Glycerone phosphate <=> D-Glyceraldehyde 3-phosphate. D-Glyceraldehyde 3-phosphate <=> Glycerone phosphate (R01015, EC 5.3.1.1). Catalysed by triosephosphate isomerase (TIM): tpiA (ACS5L2_03500).
3-Phospho-D-glycerate <=> 2-Phospho-D-glycerate. 2-Phospho-D-glycerate <=> 3-Phospho-D-glycerate (R01518, EC 5.4.2.12). Catalysed by 2,3-bisphosphoglycerate-independent phosphoglycerate mutase: ACS5L2_02830, ACS5L2_06895, ACS5L2_09010.
Phosphoenolpyruvate => Pyruvate. ATP + Pyruvate <=> ADP + Phosphoenolpyruvate (R00200, EC 2.7.1.40). Catalysed by pyruvate kinase: pyk (ACS5L2_07760).
Pyruvate <=> Acetyl-CoA. 2 Reduced ferredoxin + Acetyl-CoA + CO2 + 2 H+ <=> 2 Oxidized ferredoxin + Pyruvate + CoA (R01196, EC 1.2.7.1). Catalysed by pyruvate ferredoxin oxidoreductase alpha subunit: porA (ACS5L2_07230).
